Carbohydrates and related molecules in Oceanibaculum indicum P24
Subsystem of EMBL GEMs Oceanibaculum indicum P24, a genome-scale metabolic model of Oceanibaculum indicum P24. It holds 6 reactions and 5 genes.
The model file names no subsystems; reactions are grouped by the subsystem or pathway that their identifiers have in BiGG, VMH, KEGG or MetaCyc, so a group may be only a fragment of its pathway.

- H2O + Formamide => Formate + Ammonium in the cytosol. FORAMD (EC 3.5.1.49), encoded by WP_008942663.1.
- 2 Glyoxylate + H+ => CO2 + 2 Hydroxy 3 oxopropanoate in the cytosol. Glyoxalate carboligase (EC 4.1.1.47), encoded by WP_008945812.1.
- (R)-Glycerate + NAD+ <=> H+ + NADH + 2 Hydroxy 3 oxopropanoate in the cytosol. 2 hydroxy 3 oxopropionate reductase  NAD (EC 1.1.1, 1.1.1.60), encoded by WP_008944072.1.
- ATP + 2-Inosose => ADP + Dihydroxyacetone phosphate + 2 H+ + Malonate semialdehyde in the cytosol. Inositol catabolic reactions  lumped, no gene assigned.
- 2 H2O + Dextrin => 2 D-Glucose in the cytosol. Maltodextrin glucosidase  dextrin, encoded by WP_008944772.1.
- H+ + L-tartrate => CO2 + (R)-Glycerate in the cytosol. Tartrate decarboxylase (EC 4.1.1.73), encoded by WP_008943713.1.